1-deoxy-D-xylulose 5-phosphate biosynthesis in Methylotenera oryzisoli

Class: Metabolic intermediate biosynthesis. Proteins placed by automatic annotation (unreviewed entries).

Sub-pathway: 1-deoxy-D-xylulose 5-phosphate from D-glyceraldehyde 3-phosphate and pyruvate
Step 1 of 1: 1-deoxy-D-xylulose-5-phosphate synthase (EC 2.2.1.7). Genes: dxs (C3Y98_00245, A0A4Y9VUS2)
  D-glyceraldehyde 3-phosphate + pyruvate + H(+) = 1-deoxy-D-xylulose 5-phosphate + CO2 [RHEA:12605]
